Methane metabolism - Nitrosopumilus zosterae
KEGG pathway nzt00680
Organism: Nitrosopumilus zosterae (Prokaryotes > Archaea > Nitrososphaerota > Nitrosopumilus)
The steps and any description are KEGG's general ones. This genome's genes are matched to them by orthology.
Class: Metabolism > Energy metabolism

Methane is metabolized principally by methanotrophs and methanogens in the global carbon cycle. Methanotrophs consume methane as the only source of carbon, while methanogens produce methane as a metabolic byproduct. Methylotrophs, which are microorganisms that can obtain energy for growth by oxidizing one-carbon compounds, such as methanol and methane, are situated between methanotrophs and methanogens. Methanogens can obtain energy for growth by converting a limited number of substrates to methane under anaerobic conditions. Three types of methanogenic pathways are known: CO2 to methane, methanol to methane, and acetate to methane. Methanogens use 2-mercaptoethanesulfonate (CoM; coenzyme M) as the terminal methyl carrier in methanogenesis and have four enzymes for CoM biosynthesis. Coenzyme B-Coenzyme M heterodisulfide reductase (Hdr), requiring for the final reaction steps of methanogenic pathway, is divided into two types: cytoplasmic HdrABC in most methanogens and membrane-bound HdrED in Methanosarcina species. In methanotrophs and methyltrophs methane is oxidized to form formaldehyde, which is at the diverging point for further oxidation to CO2 for energy source and assimilation for biosynthesis. There are three pathways that convert formaldehyde to C2 or C3 compounds: serine pathway, ribulose monophosphate pathway, and xylulose monophosphate pathway. The first two pathways are found in prokaryotes and the third is found in yeast. As a special case of methylotrophs, various amines can be used as carbon sources in trimethylamine metabolism.

F420 biosynthesis, archaea (module M00378, complete in this genome):
(1) 5-Amino-6-(1-D-ribitylamino)uracil => 5-Amino-5-(4-hydroxybenzyl)-6-(D-ribitylimino)-5,6-dihydrouracil. 5-Amino-6-(1-D-ribitylamino)uracil + L-Tyrosine + S-Adenosyl-L-methionine <=> 5-Amino-5-(4-hydroxybenzyl)-6-(D-ribitylimino)-5,6-dihydrouracil + Iminoglycine + L-Methionine + 5'-Deoxyadenosine (R12161, EC 2.5.1.147). Catalysed by 5-amino-6-(D-ribitylamino)uracil---L-tyrosine 4-hydroxyphenyl transferase: NZOSNM25_001398.
(2) 5-Amino-5-(4-hydroxybenzyl)-6-(D-ribitylimino)-5,6-dihydrouracil => 7,8-Didemethyl-8-hydroxy-5-deazariboflavin. 5-Amino-5-(4-hydroxybenzyl)-6-(D-ribitylimino)-5,6-dihydrouracil + S-Adenosyl-L-methionine <=> 7,8-Didemethyl-8-hydroxy-5-deazariboflavin + Ammonia + L-Methionine + 5'-Deoxyadenosine (R12162, EC 4.3.1.32). Catalysed by 7,8-didemethyl-8-hydroxy-5-deazariboflavin synthase: NZOSNM25_001397.
(3) New starting compound: (2S)-2-Phospholactate => (2S)-Lactyl-2-diphospho-5'-guanosine. (2S)-2-Phospholactate + GTP <=> (2S)-Lactyl-2-diphospho-5'-guanosine + Diphosphate (R09397, EC 2.7.7.68). Catalysed by 2-phospho-L-lactate/phosphoenolpyruvate guanylyltransferase: NZOSNM25_001370.
(4) (2S)-Lactyl-2-diphospho-5'-guanosine + 7,8-Didemethyl-8-hydroxy-5-deazariboflavin => Coenzyme F420-0. 7,8-Didemethyl-8-hydroxy-5-deazariboflavin + (2S)-Lactyl-2-diphospho-5'-guanosine <=> Coenzyme F420-0 + GMP (R09398, EC 2.7.8.28). Catalysed by LPPG:FO 2-phospho-L-lactate transferase: NZOSNM25_001369.
(5) Coenzyme F420-0 => Coenzyme F420-1. Coenzyme F420-0 + GTP + L-Glutamate <=> Coenzyme F420-1 + GDP + Orthophosphate (R09399, EC 6.3.2.31). Catalysed by coenzyme F420-0:L-glutamate ligase / coenzyme F420-1:gamma-L-glutamate ligase: NZOSNM25_001339.
(6) Coenzyme F420-1 => Coenzyme F420. Coenzyme F420-1 + GTP + L-Glutamate <=> Coenzyme F420 + GDP + Orthophosphate (R09400, EC 6.3.2.34). Catalysed by coenzyme F420-0:L-glutamate ligase / coenzyme F420-1:gamma-L-glutamate ligase: NZOSNM25_001339.

Serine biosynthesis, glycerate-3P => serine (module M00020, partly present):
(1) 3-Phospho-D-glycerate => 3-Phosphonooxypyruvate. 3-Phospho-D-glycerate + NAD+ <=> 3-Phosphonooxypyruvate + NADH + H+ (R01513, EC 1.1.1.95). Catalysed by D-3-phosphoglycerate dehydrogenase / 2-oxoglutarate reductase: NZOSNM25_000544.
(2) 3-Phosphonooxypyruvate => O-Phospho-L-serine. Reaction R04173. No gene is listed for this step.
(3) O-Phospho-L-serine => L-Serine. O-Phospho-L-serine + H2O <=> L-Serine + Orthophosphate (R00582, EC 3.1.3.3). Catalysed by phosphoserine phosphatase: NZOSNM25_001340.

Further reactions:
- Glycine => L-Serine. 5,10-Methylenetetrahydrofolate + Glycine + H2O <=> Tetrahydrofolate + L-Serine (R00945, EC 2.1.2.1). Catalysed by glycine hydroxymethyltransferase: NZOSNM25_000009.
- D-Glycerate => 2-Phospho-D-glycerate. D-Glycerate + ATP <=> 2-Phospho-D-glycerate + ADP (R08572, EC 2.7.1.165). Catalysed by glycerate 2-kinase: NZOSNM25_000718.
- 2-Phospho-D-glycerate <=> Phosphoenolpyruvate. 2-Phospho-D-glycerate <=> Phosphoenolpyruvate + H2O (R00658, EC 4.2.1.11). Catalysed by enolase 1/2/3: NZOSNM25_001723.
- Oxaloacetate => (S)-Malate. (S)-Malate + NAD+ <=> Oxaloacetate + NADH + H+ (R00342, EC 1.1.1.37). Catalysed by malate dehydrogenase: NZOSNM25_001327, NZOSNM25_001704.
- 5-Methyl-5,6,7,8-tetrahydromethanopterin + Coenzyme M <=> 2-(Methylthio)ethanesulfonate. 5-Methyl-5,6,7,8-tetrahydromethanopterin + Coenzyme M + 2 Sodium cation(side 1) <=> 5,6,7,8-Tetrahydromethanopterin + 2-(Methylthio)ethanesulfonate + 2 Sodium cation(side 2) (R04347, EC 7.2.1.4). Catalysed by tetrahydromethanopterin S-methyltransferase subunit A: NZOSNM25_000061.
- Acetate <=> Acetyl-CoA. ATP + Acetate + CoA <=> AMP + Diphosphate + Acetyl-CoA (R00235, EC 6.2.1.1). Catalysed by acetyl-CoA synthetase: NZOSNM25_001058, NZOSNM25_001250.
- (2R)-3-Sulfolactate => 3-Sulfopyruvate. (2R)-3-Sulfolactate + NAD+ <=> 3-Sulfopyruvate + NADH + H+ (R07136, EC 1.1.1.37). Catalysed by malate dehydrogenase: NZOSNM25_001327, NZOSNM25_001704.
- 3-Sulfopyruvate => Sulfoacetaldehyde. 3-Sulfopyruvate <=> Sulfoacetaldehyde + CO2 (R05774, EC 4.1.1.79). Catalysed by sulfopyruvate decarboxylase subunit beta: NZOSNM25_001931.
- Glycerone phosphate <=> D-Fructose 1,6-bisphosphate. D-Fructose 1,6-bisphosphate <=> Glycerone phosphate + D-Glyceraldehyde 3-phosphate (R01068, EC 4.1.2.13). Catalysed by fructose 1,6-bisphosphate aldolase/phosphatase: NZOSNM25_000839; fructose-bisphosphate aldolase / 2-amino-3,7-dideoxy-D-threo-hept-6-ulosonate synthase: NZOSNM25_001459.
- D-Fructose 1,6-bisphosphate => D-Fructose 6-phosphate. D-Fructose 1,6-bisphosphate + H2O <=> D-Fructose 6-phosphate + Orthophosphate (R00762, EC 3.1.3.11). Catalysed by fructose 1,6-bisphosphate aldolase/phosphatase: NZOSNM25_000839.
- Methane => Methanol. Methane + Hydroquinone + Oxygen <=> Methanol + Quinone + H2O (R09518, EC 1.14.18.3). Catalysed by methane monooxygenase subunit A: NZOSNM25_000290; methane/ammonia monooxygenase subunit B: NZOSNM25_000287; methane/ammonia monooxygenase subunit C: NZOSNM25_000288.
- L-Serine => 5,10-Methylenetetrahydromethanopterin. L-Serine + 5,6,7,8-Tetrahydromethanopterin <=> 5,10-Methylenetetrahydromethanopterin + Glycine + H2O (R09099, EC 2.1.2.1). Catalysed by glycine hydroxymethyltransferase: NZOSNM25_000009.
- 2-Phospho-D-glycerate <=> 3-Phospho-D-glycerate (R01518, EC 5.4.2.11, 5.4.2.12). Catalysed by 2,3-bisphosphoglycerate-dependent phosphoglycerate mutase: NZOSNM25_001911; 2,3-bisphosphoglycerate-independent phosphoglycerate mutase: NZOSNM25_001476.
- Phosphoenolpyruvate => Enolpyruvoyl-2-diphospho-5'-guanosine. Phosphoenolpyruvate + GTP <=> Enolpyruvoyl-2-diphospho-5'-guanosine + Diphosphate (R12646, EC 2.7.7.105). Catalysed by 2-phospho-L-lactate/phosphoenolpyruvate guanylyltransferase: NZOSNM25_001370.
- Enolpyruvoyl-2-diphospho-5'-guanosine + 7,8-Didemethyl-8-hydroxy-5-deazariboflavin => Dehydro coenzyme F420-0. Enolpyruvoyl-2-diphospho-5'-guanosine + 7,8-Didemethyl-8-hydroxy-5-deazariboflavin <=> GMP + Dehydro coenzyme F420-0 (R12648, EC 2.7.8.28). Catalysed by LPPG:FO 2-phospho-L-lactate transferase: NZOSNM25_001369.
- Links Coenzyme M + 5-Methyl-H4SPT and 2-(Methylthio)ethanesulfonate + Tetrahydrosarcinapterin. 5-Methyl-H4SPT + Coenzyme M + 2 Sodium cation(side 1) <=> Tetrahydrosarcinapterin + 2-(Methylthio)ethanesulfonate + 2 Sodium cation(side 2) (R12291, EC 7.2.1.4). Catalysed by tetrahydromethanopterin S-methyltransferase subunit A: NZOSNM25_000061.

Modules complete in this genome:
- F420 biosynthesis, archaea (M00378)
